Type II secretion/Type IV pili in Leptothrix cholodnii SP-6

Genome GCF_000019785.1 (Betaproteobacteria); 21 of 27 orthologous groups present.

- FimT, Type IV pilus assembly protein FimT or FimU (COG4970): LCHO_RS14540 (WP_012347924.1, 212 aa), LCHO_RS14660 (WP_012347948.1, 188 aa)
- GspD, Type II/type III secretion systems/type IV pilus secretin GspD/PulD/PilQ/YscC/InvG/EscC/HrcC,GspD/ SctC family (COG1450): LCHO_RS15470 (WP_012348107.1, 577 aa), LCHO_RS17085 (WP_012348432.1, 753 aa), LCHO_RS18860 (WP_012348790.1, 596 aa)
- GspE, Type II secretion system/type IV pilus assembly ATPase GspE/PulE/PilB (COG2804): LCHO_RS02765 (WP_012345587.1, 574 aa), LCHO_RS11565 (WP_012347333.1, 615 aa), LCHO_RS13085 (WP_012347635.1, 580 aa), LCHO_RS15475 (WP_012348108.1, 578 aa), LCHO_RS17090 (WP_012348433.1, 471 aa), LCHO_RS19330 (WP_012348880.1, 567 aa), LCHO_RS21980 (WP_012346155.1, 1017 aa)
- GspF, Type II secretion system/type IV pilus membrane platform protein GspF/PulF/PilC (COG1459): LCHO_RS02760 (WP_012345586.1, 408 aa), LCHO_RS13080 (WP_012347634.1, 382 aa), LCHO_RS15480 (WP_012348109.1, 412 aa), LCHO_RS17095 (WP_012348434.1, 405 aa), LCHO_RS19325 (WP_012348879.1, 397 aa)
- GspL, Type II secretion system/type IV pilus alignment protein GspL/PulL/PilM (COG4972): LCHO_RS15450 (WP_012348103.1, 307 aa), LCHO_RS16985 (WP_012348412.1, 352 aa)
- GspM, Type II secretion system/type IV pilus alignment protein GspM/PulM/PilN (COG3166): LCHO_RS13095 (WP_012347637.1, 201 aa), LCHO_RS16980 (WP_012348411.1, 212 aa)
- GspN, Type II secretion system protein GspN/PulN (COG6001): LCHO_RS17080 (WP_012348431.1, 319 aa)
- GspO, Type II secretion system/type IV prepilin peptidase GspO/PulO/PilD (COG1989): LCHO_RS02755 (WP_012345585.1, 315 aa)
- GspO, Type II secretion system/type IV prepilin peptidase GspO/PulO/PilD (COG2165): LCHO_RS13075 (WP_012347633.1, 153 aa), LCHO_RS13115 (WP_012347641.1, 159 aa), LCHO_RS15485 (WP_012348111.1, 136 aa), LCHO_RS15495 (WP_012348113.1, 157 aa), LCHO_RS15505 (WP_012348115.1, 297 aa), LCHO_RS17045 (WP_190274861.1, 137 aa), LCHO_RS17050 (WP_012348425.1, 176 aa), LCHO_RS17055 (WP_012348426.1, 113 aa), LCHO_RS19355 (WP_012348885.1, 161 aa), LCHO_RS19360 (WP_012348886.1, 122 aa)
- ComE, Type II secretion system/DNA uptake membrane channel ComE/HofQ (COG4796): LCHO_RS13110 (WP_012347640.1, 662 aa), LCHO_RS16965 (WP_150105508.1, 717 aa), LCHO_RS19350 (WP_012348884.1, 760 aa)
- PulJ, Type II secretion system protein PulJ/XcpW (COG4795): LCHO_RS17060 (WP_012348427.1, 232 aa)
- PilO, Type II secretion system/type IV pilus alignment protein PilO (COG3167): LCHO_RS15460 (WP_012348105.1, 221 aa), LCHO_RS16975 (WP_012348410.1, 238 aa)
- FimV, Type IV pilus assembly protein FimV (COG3170): LCHO_RS03305 (WP_012345698.1, 392 aa), LCHO_RS08375 (WP_223210521.1, 858 aa)
- PilE, Type IV pilus minor pilin/pseudopilin PilE (COG4968): LCHO_RS14535 (WP_012347923.1, 168 aa), LCHO_RS14665 (WP_012347949.1, 149 aa), LCHO_RS24090 (WP_012345522.1, 136 aa)
- PilF, Type IV pilus assembly pilotin PilF, contains TPR repeats (COG3063): LCHO_RS14365 (WP_012347889.1, 306 aa)
- PilJ, PilJ domain of type IV pilus chemoreceptor PilJ (COG6004): LCHO_RS13385 (WP_223210442.1, 377 aa), LCHO_RS19760 (WP_012348967.1, 777 aa)
- PilT, Type IV pilus retraction ATPase PilT/PilU (COG2805): LCHO_RS08130 (WP_012346659.1, 347 aa)
- PilV, Type IV pilus minor pilin/pseudopilin PilV (COG4967): LCHO_RS14680 (WP_012347952.1, 393 aa), LCHO_RS22280 (WP_012347925.1, 139 aa)
- PilW, Type IV pilus minor pilin/pseudopilin PilW (COG4966): LCHO_RS14550 (WP_012347926.1, 388 aa), LCHO_RS14670 (WP_012347950.1, 236 aa)
- PilX, Type IV pilus assembly protein PilX (COG4726): LCHO_RS14555 (WP_012347927.1, 225 aa)
- PilY1, Type IV pilus tip-associated adhesin PilY1 (COG3419): LCHO_RS22285 (WP_012347928.1, 1309 aa)
Not found in this genome: EpsS (COG6003), GspC (COG3031), GspS (COG6002), PilA (COG4969), PilX2 (COG6006), PilY2 (COG6005)
